A KEGG organism pathway
Organism: Mollisia scopiformis (Eukaryotes > Fungi > Ascomycetes > Leotiomycetes)
Genes are placed on KEGG's reference pathway by orthology. The organism may not use every step.

Reaction sequence 1 (genes listed for only part of it)
Step 1: Geranylgeranyl diphosphate => Prephytoene diphosphate. 2 Geranylgeranyl diphosphate <=> Diphosphate + Prephytoene diphosphate (R02065, EC 2.5.1.32). Catalysed by 15-cis-phytoene synthase / lycopene beta-cyclase: LY89DRAFT_590127.
Step 2: Prephytoene diphosphate => 15-cis-Phytoene. Prephytoene diphosphate <=> Diphosphate + 15-cis-Phytoene (R04218, EC 2.5.1.32). Catalysed by 15-cis-phytoene synthase / lycopene beta-cyclase: LY89DRAFT_590127.
Step 3: 15-cis-Phytoene => 15,9'-dicis-Phytofluene. Reaction R09653. No gene is listed for this step.
Step 4: 15,9'-dicis-Phytofluene => 9,15,9'-tricis-zeta-Carotene. Reaction R09654. No gene is listed for this step.
Step 5: 9,15,9'-tricis-zeta-Carotene => 9,9'-dicis-zeta-Carotene. Reaction R09655. No gene is listed for this step.
Step 6: 9,9'-dicis-zeta-Carotene => 7,9,9'-tricis-Neurosporene. Reaction R09656. No gene is listed for this step.
Step 7: 7,9,9'-tricis-Neurosporene => 7,9,7',9'-tetracis-Lycopene. Reaction R09658. No gene is listed for this step.
Step 8: 7,9,7',9'-tetracis-Lycopene => Lycopene. Reaction R07512. No gene is listed for this step.
Step 9: From the product of step 2: 15-cis-Phytoene => all-trans-Phytofluene. 15-cis-Phytoene + Acceptor <=> all-trans-Phytofluene + Reduced acceptor (R09692, EC 1.3.99.30). Catalysed by phytoene desaturase (3,4-didehydrolycopene-forming): LY89DRAFT_686853.
Step 10: all-trans-Phytofluene => all-trans-zeta-Carotene. all-trans-Phytofluene + Acceptor <=> all-trans-zeta-Carotene + Reduced acceptor (R04787, EC 1.3.99.30). Catalysed by phytoene desaturase (3,4-didehydrolycopene-forming): LY89DRAFT_686853.
Step 11: all-trans-zeta-Carotene => all-trans-Neurosporene. all-trans-zeta-Carotene + Reduced acceptor + Oxygen <=> all-trans-Neurosporene + 2 H2O + Acceptor (R04798, EC 1.3.99.30). Catalysed by phytoene desaturase (3,4-didehydrolycopene-forming): LY89DRAFT_686853.
Step 12: all-trans-Neurosporene => Lycopene. all-trans-Neurosporene + Reduced acceptor + Oxygen <=> Lycopene + Acceptor + 2 H2O (R04800, EC 1.3.99.30). Catalysed by phytoene desaturase (3,4-didehydrolycopene-forming): LY89DRAFT_686853.

Reaction sequence 2
Step 1: Lycopene => 3,4-Dehydrolycopene. Lycopene + Reduced acceptor + Oxygen <=> 3,4-Dehydrolycopene + Acceptor + H2O (R07518, EC 1.3.99.30). Catalysed by phytoene desaturase (3,4-didehydrolycopene-forming): LY89DRAFT_686853.
Step 2: 3,4-Dehydrolycopene <=> Torulene (R10508, EC 5.5.1.19). Catalysed by 15-cis-phytoene synthase / lycopene beta-cyclase: LY89DRAFT_590127.
Step 3: Torulene => 4'-Apo-beta,psi-caroten-4'-al. Torulene + Oxygen <=> 4'-Apo-beta,psi-caroten-4'-al + 3-Methyl-2-butenal (R09782, EC 1.13.11.59). Catalysed by torulene dioxygenase: LY89DRAFT_687409, LY89DRAFT_707335.
Step 4: 4'-Apo-beta,psi-caroten-4'-al => Neurosporaxanthin. 4'-Apo-beta,psi-caroten-4'-al + NAD+ + H2O <=> Neurosporaxanthin + NADH + H+ (R09783, EC 1.2.1.82). Catalysed by beta-apo-4'-carotenal oxygenase: LY89DRAFT_647434.

Further reactions
  Lycopene <=> gamma-Carotene (R05341, EC 5.5.1.19). Catalysed by 15-cis-phytoene synthase / lycopene beta-cyclase: LY89DRAFT_590127.
  gamma-Carotene <=> beta-Carotene (R03824, EC 5.5.1.19). Catalysed by 15-cis-phytoene synthase / lycopene beta-cyclase: LY89DRAFT_590127.
  Prephytoene diphosphate => 15-cis-Phytoene. Prephytoene diphosphate <=> all-trans-Phytoene + Diphosphate (R07270, EC 2.5.1.32). Catalysed by 15-cis-phytoene synthase / lycopene beta-cyclase: LY89DRAFT_590127.

This pathway is Carotenoid biosynthesis - Mollisia scopiformis.
KEGG pathway psco00906
Class: Metabolism > Metabolism of terpenoids and polyketides

Modules complete in this genome
  Lycopene biosynthesis, geranylgeranyl-PP => lycopene (M00097)
  Neurosporaxanthin biosynthesis, fungi, lycopene => neurosporaxanthin (M01042)
